Pathway: Oxytocin signaling pathway - Prionailurus bengalensis (leopard cat)
KEGG pathway pbg04921
Organism: Prionailurus bengalensis (leopard cat) (Eukaryotes > Animals > Mammals > Carnivora)
Projected from a reference pathway through KEGG orthologs, so not all of it need apply to this organism.
Class: Organismal Systems > Endocrine system

Interactions and regulation (reference wiring, genes placed by orthology)
- Key: -> activation, -| inhibition, => induced expression, =| repressed expression, --- binding, -+- dissociation, ..> indirect effect, -/- lost interaction, ... state change.
- MAP2K5 -> MAPK7 (phosphorylation)
- MAPK7 => PTGS2; MEF2C; JUN; CCND1; FOS; ELK1
- OXT -> OXTR
- OXTR -> 122474691 [GNAQ]; 122467218 [GNAS]/122467219 [GNAS]; GNAI3 group (GNAI3, GNAI2, GNAI1, GNAO1); CACNA1C group (CACNA1C, CACNA1D, CACNA1F, CACNA1S, CACNB1, CACNB2, CACNB3, CACNB4, CACNA2D1, CACNA2D2, CACNA2D3, CACNA2D4, CACNG1, CACNG2, CACNG3, CACNG4, CACNG5, CACNG6, CACNG7, CACNG8)
- OXTR -> RHOA (indirect effect)
- 122474691 [GNAQ] -> HRAS/KRAS/NRAS; PLCB2 group (PLCB2, PLCB3, PLCB1, PLCB4)
- 122474691 [GNAQ] -| KCNJ2/KCNJ12/KCNJ14
- HRAS/KRAS/NRAS -> RAF1
- RAF1 -> MAP2K1/MAP2K2 (phosphorylation)
- MAP2K1/MAP2K2 -> MAPK1/MAPK3 (phosphorylation)
- MAPK1/MAPK3 -> PLA2G4F group (PLA2G4F, PLA2G4E, PLA2G4D, PLA2G4A, 122468734 [PLA2G4]) (phosphorylation)
- MAPK1/MAPK3 => PTGS2; MEF2C; JUN; CCND1; FOS; ELK1
- PLA2G4F group -> Arachidonate
- PLCB2 group -> Diacylglycerol; D-myo-Inositol 1,4,5-trisphosphate
- D-myo-Inositol 1,4,5-trisphosphate -> ITPR1/ITPR2/ITPR3
- Diacylglycerol -> PRKCA/PRKCB/PRKCG
- PRKCA/PRKCB/PRKCG -> CD38; EEF2K
- PRKCA/PRKCB/PRKCG -> RAF1 (phosphorylation)
- CD38 -> Cyclic ADP-ribose
- Cyclic ADP-ribose -> TRPM2; RYR1/RYR2/RYR3
- EEF2K -| EEF2 (phosphorylation)
- RHOA -> ROCK1/ROCK2
- ROCK1/ROCK2 -| PPP1CC group (PPP1CC, PPP1CA, PPP1CB, PPP1R12A, PPP1R12B, PPP1R12C) (phosphorylation)
- PPP1CC group -> MYL6/MYL6B/MYL9 (dephosphorylation)
- GNAI3 group -> KCNJ3 group (KCNJ3, KCNJ6, KCNJ9, KCNJ5)
- GNAI3 group -| ADCY1 group (ADCY1, ADCY2, ADCY3, ADCY4, ADCY5, ADCY6, ADCY7, ADCY8, ADCY9)
- GNAI3 group -> PLCB2 group; PIK3CG/PIK3R6/PIK3R5; SRC (indirect effect)
- ADCY1 group -> 3',5'-Cyclic AMP
- 3',5'-Cyclic AMP -> PRKACB/PRKACA
- PIK3CG/PIK3R6/PIK3R5 -> EGFR (indirect effect)
- EGFR -> MAPK1/MAPK3 (indirect effect)
- MAPK1/MAPK3 => CDKN1A
- PLCB2 group -> EGFR (indirect effect)
- SRC -> EGFR (indirect effect)
- 122467218 [GNAS]/122467219 [GNAS] -> ADCY1 group
- Calcium cation -> PRKCA/PRKCB/PRKCG; CALML4 group (CALML4, CALM1, CALML6, CALM3, CALM2, 122472197 [CALM], 122472667 [CALM])
- CALML4 group -> PPP3CC group (PPP3CC, PPP3CA, PPP3CB, PPP3R2, PPP3R1); CAMKK2; CAMK1D group (CAMK1D, CAMK1G, CAMK1, CAMK2D, CAMK2B, CAMK2A, CAMK2G, CAMK4); MYLK4 group (MYLK4, MYLK, MYLK3, MYLK2)
- PPP3CC group -> NFATC1 group (NFATC1, NFATC2, NFATC3, NFATC4) (dephosphorylation)
- NFATC1 group => PTGS2; RGS2; RCAN1
- CAMK1D group -> NOS3
- NOS3 -> Nitric oxide
- Nitric oxide -> GUCY1A1/GUCY1A2/GUCY1B1
- GUCY1A1/GUCY1A2/GUCY1B1 -> 3',5'-Cyclic GMP
- CAMKK2 -> PRKAA2 group (PRKAA2, PRKAA1, PRKAB1, PRKAB2, PRKAG1, PRKAG3, PRKAG2)
- MYLK4 group -> MYL6/MYL6B/MYL9 (phosphorylation)
- NPPA -> NPR1/NPR2
- NPR1/NPR2 -> 3',5'-Cyclic GMP
- ACTB/ACTG1 --- MYL6/MYL6B/MYL9

Genes
- MYLK4 (122490426): myosin light chain kinase family member 4 [K00907; EC 2.7.11.18]
- MYLK (122491527): myosin light chain kinase, smooth muscle isoform X1 [K00907; EC 2.7.11.18]
- MYLK3 (122495091): LOW QUALITY PROTEIN: myosin light chain kinase 3 [K00907; EC 2.7.11.18]
- MYLK2 (122496404): myosin light chain kinase 2, skeletal/cardiac muscle [K00907; EC 2.7.11.18]
- CD38 (122479020): ADP-ribosyl cyclase/cyclic ADP-ribose hydrolase 1 [K01242; EC 3.2.2.6, 2.4.99.20]
- CALML4 (122467625): LOW QUALITY PROTEIN: calmodulin-like protein 4 [K02183]
- CALM1 (122469437): calmodulin-1 [K02183]
- 122472197: calmodulin-like protein 3 [K02183]
- 122472667: calmodulin-like [K02183]
- CALML6 (122479809): calmodulin-like protein 6 [K02183]
- CALM3 (122494943): calmodulin-3 isoform X1 [K02183]
- CALM2 (122496816): calmodulin-2 [K02183]
- PRKCA (122485801): protein kinase C alpha type isoform X1 [K02677; EC 2.7.11.13]
- HRAS (122484176): GTPase HRas isoform X1 [K02833]
- EEF2 (122486704): elongation factor 2 [K03234]
- OXTR (122487468): oxytocin receptor [K04229]
- PRKACB (122480698): cAMP-dependent protein kinase catalytic subunit beta isoform X1 [K04345; EC 2.7.11.11]
- PRKACA (122486980): cAMP-dependent protein kinase catalytic subunit alpha isoform X1 [K04345; EC 2.7.11.11]
- PPP3CC (122472418): serine/threonine-protein phosphatase 2B catalytic subunit gamma isoform isoform X1 [K04348; EC 3.1.3.16]
- PPP3CA (122478050): serine/threonine-protein phosphatase 2B catalytic subunit alpha isoform isoform X1 [K04348; EC 3.1.3.16]
- PPP3CB (122493457): serine/threonine-protein phosphatase 2B catalytic subunit beta isoform isoform X1 [K04348; EC 3.1.3.16]
- EGFR (122487677): LOW QUALITY PROTEIN: epidermal growth factor receptor [K04361; EC 2.7.10.1]
- RAF1 (122487521): LOW QUALITY PROTEIN: RAF proto-oncogene serine/threonine-protein kinase [K04366; EC 2.7.11.1]
- MAP2K1 (122468485): dual specificity mitogen-activated protein kinase kinase 1 isoform X1 [K04368; EC 2.7.12.2]
- MAP2K2 (122486708): dual specificity mitogen-activated protein kinase kinase 2 isoform X1 [K04369; EC 2.7.12.2]
- MAPK1 (122470517): mitogen-activated protein kinase 1 [K04371; EC 2.7.11.24]
- MAPK3 (122471493): mitogen-activated protein kinase 3 isoform X1 [K04371; EC 2.7.11.24]
- ELK1 (122477978): ETS domain-containing protein Elk-1 [K04375]
- FOS (122469346): proto-oncogene c-Fos [K04379]
- NFATC1 (122470886): nuclear factor of activated T-cells, cytoplasmic 1 isoform X1 [K04446]
- JUN (122480569): transcription factor AP-1 [K04448]
- MEF2C (122490917): myocyte-specific enhancer factor 2C isoform X1 [K04454]
- MAP2K5 (122468470): dual specificity mitogen-activated protein kinase kinase 5 isoform X1 [K04463; EC 2.7.12.2]
- MAPK7 (122485025): mitogen-activated protein kinase 7 [K04464; EC 2.7.11.24]
- CCND1 (122484101): G1/S-specific cyclin-D1 [K04503]
- RHOA (122488710): transforming protein RhoA [K04513]
- ROCK1 (122470622): LOW QUALITY PROTEIN: rho-associated protein kinase 1 [K04514; EC 2.7.11.39]
- CAMK2D (122476883): calcium/calmodulin-dependent protein kinase type II subunit delta isoform X1 [K04515; EC 2.7.11.17]
- CAMK2B (122487629): calcium/calmodulin-dependent protein kinase type II subunit beta isoform X1 [K04515; EC 2.7.11.17]
- CAMK2A (122493437): calcium/calmodulin-dependent protein kinase type II subunit alpha isoform X1 [K04515; EC 2.7.11.17]
- CAMK2G (122493468): calcium/calmodulin-dependent protein kinase type II subunit gamma isoform X1 [K04515; EC 2.7.11.17]
- GNAO1 (122494226): guanine nucleotide-binding protein G(o) subunit alpha isoform X1 [K04534]
- GNAI3 (122480896): guanine nucleotide-binding protein G(i) subunit alpha-3 [K04630]
- GNAI2 (122487249): guanine nucleotide-binding protein G(i) subunit alpha-2 [K04630]
- GNAI1 (122487816): guanine nucleotide-binding protein G(i) subunit alpha-1 [K04630]
- 122467218: guanine nucleotide-binding protein G(s) subunit alpha isoform X1 [K04632]
- 122467219: neuroendocrine secretory protein 55 [K04632]
- 122474691: guanine nucleotide-binding protein G(q) subunit alpha isoform X1 [K04634]
- CACNA1C (122473119): voltage-dependent L-type calcium channel subunit alpha-1C isoform X1 [K04850]
- CACNA1D (122487331): voltage-dependent L-type calcium channel subunit alpha-1D isoform X1 [K04851]
- CACNA1F (122477612): voltage-dependent L-type calcium channel subunit alpha-1F isoform X1 [K04853]
- CACNA1S (122476562): voltage-dependent L-type calcium channel subunit alpha-1S isoform X1 [K04857]
- CACNA2D1 (122487824): voltage-dependent calcium channel subunit alpha-2/delta-1 isoform X1 [K04858]
- CACNA2D2 (122487259): voltage-dependent calcium channel subunit alpha-2/delta-2 isoform X1 [K04859]
- CACNA2D3 (122487338): voltage-dependent calcium channel subunit alpha-2/delta-3 isoform X1 [K04860]
- CACNA2D4 (122473885): voltage-dependent calcium channel subunit alpha-2/delta-4 isoform X1 [K04861]
- CACNB1 (122485467): voltage-dependent L-type calcium channel subunit beta-1 isoform X1 [K04862]
- CACNB2 (122473743): voltage-dependent L-type calcium channel subunit beta-2 isoform X1 [K04863]
- CACNB3 (122472339): voltage-dependent L-type calcium channel subunit beta-3 isoform X1 [K04864]
- CACNB4 (122481337): voltage-dependent L-type calcium channel subunit beta-4 isoform X1 [K04865]
- CACNG1 (122485798): voltage-dependent calcium channel gamma-1 subunit [K04866]
- CACNG2 (122473309): voltage-dependent calcium channel gamma-2 subunit [K04867]
- CACNG3 (122471544): voltage-dependent calcium channel gamma-3 subunit [K04868]
- CACNG4 (122485799): voltage-dependent calcium channel gamma-4 subunit [K04869]
- CACNG5 (122485800): voltage-dependent calcium channel gamma-5 subunit [K04870]
- CACNG6 (122494747): voltage-dependent calcium channel gamma-6 subunit [K04871]
- CACNG7 (122494749): voltage-dependent calcium channel gamma-7 subunit isoform X1 [K04872]
- CACNG8 (122494746): voltage-dependent calcium channel gamma-8 subunit [K04873]
- ITPR1 (122487457): inositol 1,4,5-trisphosphate receptor type 1 isoform X1 [K04958]
- ITPR2 (122472170): inositol 1,4,5-triphosphate receptor type 2 [K04959]
- ITPR3 (122489417): inositol 1,4,5-trisphosphate receptor type 3 isoform X1 [K04960]
- RYR1 (122494096): ryanodine receptor 1 isoform X1 [K04961]
- RYR2 (122492692): ryanodine receptor 2 isoform X1 [K04962]
- RYR3 (122468034): ryanodine receptor 3 [K04963]
- TRPM2 (122491103): transient receptor potential cation channel subfamily M member 2 isoform X1 [K04977; EC 3.6.1.13]
- KCNJ2 (122485833): potassium inwardly-rectifying channel subfamily J member 2 [K04996]
- KCNJ3 (122481347): potassium inwardly-rectifying channel subfamily J member 3 [K04997]
- KCNJ5 (122483144): potassium inwardly-rectifying channel subfamily J member 5 [K04999]
- KCNJ6 (122491171): potassium inwardly-rectifying channel subfamily J member 6 [K05000]
- KCNJ9 (122476533): potassium inwardly-rectifying channel subfamily J member 9 [K05002]
- KCNJ12 (122485072): potassium inwardly-rectifying channel subfamily J member 12/18 [K05005]
- KCNJ14 (122494889): potassium inwardly-rectifying channel subfamily J member 14 [K05007]
- OXT (122466955): oxytocin-neurophysin 1 [K05243]
- ACTB (122471245): actin beta/gamma 1 [K05692]
- ACTG1 (122485935): actin beta/gamma 1 [K05692]
- SRC (122496297): proto-oncogene tyrosine-protein kinase Src isoform X1 [K05704; EC 2.7.10.2]
- PLCB2 (122468783): 1-phosphatidylinositol 4,5-bisphosphate phosphodiesterase beta-2 isoform X1 [K05858; EC 3.1.4.11]
- PLCB3 (122483945): 1-phosphatidylinositol 4,5-bisphosphate phosphodiesterase beta-3 isoform X1 [K05858; EC 3.1.4.11]
- PLCB1 (122496559): 1-phosphatidylinositol 4,5-bisphosphate phosphodiesterase beta-1 isoform X1 [K05858; EC 3.1.4.11]
- PLCB4 (122496563): 1-phosphatidylinositol 4,5-bisphosphate phosphodiesterase beta-4 isoform X1 [K05858; EC 3.1.4.11]
- CAMK4 (122491922): calcium/calmodulin-dependent protein kinase type IV isoform X1 [K05869; EC 2.7.11.17]
- PPP3R2 (122475009): calcineurin subunit B type 2 [K06268]
- PPP3R1 (122496932): calcineurin subunit B type 1 isoform X1 [K06268]
- PPP1CC (122470216): serine/threonine-protein phosphatase PP1-gamma catalytic subunit [K06269; EC 3.1.3.16]
- PPP1CA (122484053): serine/threonine-protein phosphatase PP1-alpha catalytic subunit [K06269; EC 3.1.3.16]
- PPP1CB (122497307): serine/threonine-protein phosphatase PP1-beta catalytic subunit [K06269; EC 3.1.3.16]
- PPP1R12A (122472249): protein phosphatase 1 regulatory subunit 12A isoform X1 [K06270]
- CDKN1A (122489448): cyclin-dependent kinase inhibitor 1 [K06625]
- PRKAA2 (122480559): LOW QUALITY PROTEIN: 5'-AMP-activated protein kinase catalytic subunit alpha-2 [K07198; EC 2.7.11.31]
- PRKAA1 (122494291): 5'-AMP-activated protein kinase catalytic subunit alpha-1 isoform X1 [K07198; EC 2.7.11.31]
- PRKAB1 (122470293): 5'-AMP-activated protein kinase, regulatory beta subunit [K07199]
- PRKAB2 (122481043): 5'-AMP-activated protein kinase, regulatory beta subunit [K07199]
- PRKAG1 (122472348): 5'-AMP-activated protein kinase, regulatory gamma subunit [K07200]
- PRKAG3 (122481781): 5'-AMP-activated protein kinase, regulatory gamma subunit [K07200]
- PRKAG2 (122488550): 5'-AMP-activated protein kinase, regulatory gamma subunit [K07200]
- CAMKK2 (122470201): calcium/calmodulin-dependent protein kinase kinase 2 isoform X1 [K07359; EC 2.7.11.17]
- KRAS (122473961): GTPase KRas [K07827]
- NRAS (122480981): GTPase NRas [K07828]
- ADCY1 (122487650): adenylate cyclase type 1 isoform X1 [K08041; EC 4.6.1.1]
- ADCY2 (122495529): adenylate cyclase type 2 isoform X1 [K08042; EC 4.6.1.1]
- ADCY3 (122497386): adenylate cyclase type 3 isoform X1 [K08043; EC 4.6.1.1]
- ADCY4 (122468944): adenylate cyclase type 4 isoform X1 [K08044; EC 4.6.1.1]
- ADCY5 (122491521): adenylate cyclase type 5 [K08045; EC 4.6.1.1]
- ADCY6 (122472335): adenylate cyclase type 6 isoform X1 [K08046; EC 4.6.1.1]
- ADCY7 (122494184): adenylate cyclase type 7 isoform X1 [K08047; EC 4.6.1.1]
- ADCY8 (122495819): adenylate cyclase type 8 isoform X1 [K08048; EC 4.6.1.1]
- ADCY9 (122471737): adenylate cyclase type 9 [K08049; EC 4.6.1.1]
- EEF2K (122471570): eukaryotic elongation factor 2 kinase [K08292; EC 2.7.11.20]
- CAMK1D (122473909): calcium/calmodulin-dependent protein kinase type 1D isoform X1 [K08794; EC 2.7.11.17]
- CAMK1G (122476347): calcium/calmodulin-dependent protein kinase type 1G isoform X1 [K08794; EC 2.7.11.17]
- CAMK1 (122487487): calcium/calmodulin-dependent protein kinase type 1 isoform X1 [K08794; EC 2.7.11.17]
- PTGS2 (122475760): prostaglandin G/H synthase 2 [K11987; EC 1.14.99.1]
- GUCY1A1 (122475128): guanylate cyclase soluble subunit alpha-1 [K12318; EC 4.6.1.2]
- GUCY1A2 (122482909): guanylate cyclase soluble subunit alpha-2 [K12318; EC 4.6.1.2]
- GUCY1B1 (122475120): guanylate cyclase soluble subunit beta-1 isoform X1 [K12319; EC 4.6.1.2]
- NPR1 (122476576): atrial natriuretic peptide receptor 1 isoform X1 [K12323; EC 4.6.1.2]
- NPR2 (122474943): atrial natriuretic peptide receptor 2 isoform X1 [K12324; EC 4.6.1.2]
- PPP1R12B (122475957): protein phosphatase 1 regulatory subunit 12B isoform X1 [K12329]
- NPPA (122479547): natriuretic peptide A [K12334]
- MYL6 (122473755): myosin light chain 6 [K12751]
- MYL6B (122473757): myosin light chain 6 [K12751]
- MYL9 (122496318): myosin regulatory light chain 9 [K12755]
- NOS3 (122488527): nitric oxide synthase, endothelial [K13242; EC 1.14.13.39]
- PLA2G4F (122467661): cytosolic phospholipase A2 zeta [K16342; EC 3.1.1.4]
- PLA2G4E (122467662): cytosolic phospholipase A2 epsilon isoform X1 [K16342; EC 3.1.1.4]
- PLA2G4D (122468029): cytosolic phospholipase A2 delta [K16342; EC 3.1.1.4]
- 122468734: cytosolic phospholipase A2 beta isoform X1 [K16342; EC 3.1.1.4]
- PLA2G4A (122476393): cytosolic phospholipase A2 isoform X1 [K16342; EC 3.1.1.4]
- NFATC2 (122467263): nuclear factor of activated T-cells, cytoplasmic 2 isoform X1 [K17332]
- NFATC3 (122495133): nuclear factor of activated T-cells, cytoplasmic 3 isoform X1 [K17333]
- NFATC4 (122468956): nuclear factor of activated T-cells, cytoplasmic 4 [K17334]
- ROCK2 (122497462): rho-associated protein kinase 2 isoform X1 [K17388; EC 2.7.11.39]
- PPP1R12C (122493745): protein phosphatase 1 regulatory subunit 12C isoform X1 [K17457]
- RCAN1 (122491199): calcipressin-1 isoform X1 [K17901]
- RGS2 (122475768): regulator of G-protein signaling 2 [K18154]
- PRKCB (122471545): protein kinase C beta type isoform X1 [K19662; EC 2.7.11.13]
- PRKCG (122494748): protein kinase C gamma type [K19663; EC 2.7.11.13]
- PIK3CG (122487752): phosphatidylinositol 4,5-bisphosphate 3-kinase catalytic subunit gamma isoform [K21289; EC 2.7.1.153]
- PIK3R6 (122484945): phosphoinositide 3-kinase regulatory subunit 6 [K21290]
- PIK3R5 (122484946): phosphoinositide 3-kinase regulatory subunit 5 isoform X1 [K21290]
